Gemmobacter-aquarius (paromita98/RECONSTRUCTION-OF-GENOME-SCALE-METABOLIC-MODEL): formate to nitrite electron transfer
Organism: Paragemmobacter aquarius
4 reactions and 1 gene.

- 2 Cytochrome c3+ + QH2 -> 2 H+ + 2 Cytochrome c2+ + Q in the cytosol. Ubiquinol:ferricytochrome-c oxidoreductase (EC 7.1.1.8, 1.10.2.2), encoded by NZ_CP028918_1_3391080_3389845.
- H+ [cytosol] + 2 Cytochrome c3+ [cytosol] + mql7 [cytosol] <-> 2 Cytochrome c2+ [cytosol] + 3 H+ [extracellular space] + Menaquinone 7 [cytosol]. cytochrome-c reductase (menaquinol 7: 3 protons) (EC 7.1.1.8, 1.10.2.2), encoded by NZ_CP028918_1_3391080_3389845.
- 2 Cytochrome c3+ [extracellular space] + Ubiquinol-8 [extracellular space] -> 2 H+ [cytosol] + 2 Cytochrome c2+ [extracellular space] + Ubiquinone-8 [extracellular space]. ubiquinol---cytochrome-c reductase (EC 7.1.1.8, 1.10.2.2), encoded by NZ_CP028918_1_3391080_3389845.
- 2 Cytochrome c3+ [cytosol] + Ubiquinol-8 [cytosol] -> 2 Cytochrome c2+ [cytosol] + 2 H+ [extracellular space] + Ubiquinone-8 [cytosol]. cytochrome-c reductase (ubiquinol8: 4 protons translocated) (EC 7.1.1.8, 1.10.2.2), encoded by NZ_CP028918_1_3391080_3389845.